Pathway: Arginine biosynthesis - Parageobacillus caldoxylosilyticus
KEGG pathway pcal00220
Organism: Parageobacillus caldoxylosilyticus (Prokaryotes > Bacteria > Bacilli > Parageobacillus)
The steps and any description are KEGG's general ones. This genome's genes are matched to them by orthology.
Class: Metabolism > Amino acid metabolism

Ornithine biosynthesis, glutamate => ornithine (module M00028, complete in this genome):
1. L-Glutamate => N-Acetyl-L-glutamate. Acetyl-CoA + L-Glutamate <=> CoA + N-Acetyl-L-glutamate (R00259, EC 2.3.1.1). Catalysed by glutamate N-acetyltransferase / amino-acid N-acetyltransferase: argJ (BV455_01007).
2. N-Acetyl-L-glutamate => N-Acetyl-L-glutamate 5-phosphate. ATP + N-Acetyl-L-glutamate <=> ADP + N-Acetyl-L-glutamate 5-phosphate (R02649, EC 2.7.2.8). Catalysed by acetylglutamate kinase: argB (BV455_01006).
3. N-Acetyl-L-glutamate 5-phosphate => N-Acetyl-L-glutamate 5-semialdehyde. N-Acetyl-L-glutamate 5-semialdehyde + Orthophosphate + NADP+ <=> N-Acetyl-L-glutamate 5-phosphate + NADPH + H+ (R03443, EC 1.2.1.38). Catalysed by N-acetyl-gamma-glutamyl-phosphate reductase: argC (BV455_01008).
4. N-Acetyl-L-glutamate 5-semialdehyde => N-Acetylornithine. N-Acetylornithine + 2-Oxoglutarate <=> N-Acetyl-L-glutamate 5-semialdehyde + L-Glutamate (R02283, EC 2.6.1.11). Catalysed by acetylornithine/N-succinyldiaminopimelate aminotransferase: argD (BV455_01005).
5. N-Acetylornithine <=> L-Ornithine. N-Acetylornithine + L-Glutamate <=> L-Ornithine + N-Acetyl-L-glutamate (R02282, EC 2.3.1.35). Catalysed by glutamate N-acetyltransferase / amino-acid N-acetyltransferase: argJ.

Arginine biosynthesis, ornithine => arginine (module M00844, complete in this genome):
1. Carbamoyl phosphate + L-Ornithine => L-Citrulline. Carbamoyl phosphate + L-Ornithine <=> Orthophosphate + L-Citrulline (R01398, EC 2.1.3.3). Catalysed by ornithine carbamoyltransferase: argF (BV455_01002).
2. L-Citrulline + L-Aspartate => N-(L-Arginino)succinate. ATP + L-Citrulline + L-Aspartate <=> AMP + Diphosphate + N-(L-Arginino)succinate (R01954, EC 6.3.4.5). Catalysed by argininosuccinate synthase: argG (BV455_02572).
3. N-(L-Arginino)succinate => L-Arginine + Fumarate. N-(L-Arginino)succinate <=> Fumarate + L-Arginine (R01086, EC 4.3.2.1). Catalysed by argininosuccinate lyase: argH (BV455_00450), argH1 (BV455_02573).

Ornithine-ammonia cycle (module M00978, partly present):
1. Ammonia => L-Glutamine. ATP + L-Glutamate + Ammonia <=> ADP + Orthophosphate + L-Glutamine (R00253, EC 6.3.1.2). Catalysed by glutamine synthetase: glnA_1 (BV455_00069), glnA_2 (BV455_00526), glnA_4 (BV455_04018).
2. L-Glutamine => Carbamoyl phosphate. 2 ATP + L-Glutamine + HCO3- + H2O <=> 2 ADP + Orthophosphate + L-Glutamate + Carbamoyl phosphate (R00575, EC 6.3.5.5). Catalysed by carbamoyl-phosphate synthase large subunit: carB_1 (BV455_00714), carB_2 (BV455_01003); carbamoyl-phosphate synthase small subunit: carA_1 (BV455_00715), carA_2 (BV455_01004).
3. Carbamoyl phosphate => L-Citrulline. Reaction R01398 (argF), as in step 1 of module M00844.
4. L-Citrulline => N-(L-Arginino)succinate. Reaction R01954 (argG), as in step 2 of module M00844.
5. N-(L-Arginino)succinate => L-Arginine. Reaction R01086 (argH, argH1), as in step 3 of module M00844.
6. L-Arginine => CO2 + Ammonia. Reaction R13308. No gene is listed for this step.

Further reactions:
- L-Arginine => L-Ornithine + Urea. L-Arginine + H2O <=> L-Ornithine + Urea (R00551, EC 3.5.3.1). Catalysed by arginase: rocF (BV455_01576).
- L-Glutamate <=> Ammonia. L-Glutamate + NAD+ + H2O <=> 2-Oxoglutarate + Ammonia + NADH + H+ (R00243, EC 1.4.1.2). Catalysed by glutamate dehydrogenase: gudB (BV455_03172).
- L-Glutamine => Ammonia. L-Glutamine + H2O <=> L-Glutamate + Ammonia (R00256, EC 3.5.1.2, 6.3.5.5). Catalysed by glutaminase: glsA (BV455_03316); carbamoyl-phosphate synthase large subunit: carB_1, carB_2; carbamoyl-phosphate synthase small subunit: carA_1, carA_2; phosphoribosylformylglycinamidine synthase subunit PurQ / glutaminase: purQ (BV455_01462).
- Urea <=> Urea-1-carboxylate. ATP + Urea + HCO3- <=> ADP + Orthophosphate + Urea-1-carboxylate (R00774, EC 6.3.4.6). Catalysed by urea/guanidine carboxylase: accA1 (BV455_03570).
- Urea-1-carboxylate => CO2. Urea-1-carboxylate + H2O <=> 2 CO2 + 2 Ammonia (R00005, EC 3.5.1.54). Catalysed by allophanate hydrolase: atzF (BV455_03569).
- Urea => Ammonia + HCO3-. Urea + 2 H2O <=> HCO3- + 2 Ammonia (R13420, EC 3.5.1.5). Catalysed by urease subunit alpha: ureC (BV455_03601); urease subunit beta: ureB (BV455_03600); urease subunit gamma: ureA (BV455_03599).
- 2-Oxoglutarate => L-Glutamate. L-Aspartate + 2-Oxoglutarate <=> Oxaloacetate + L-Glutamate (R00355, EC 2.6.1.1). Catalysed by aspartate aminotransferase: BV455_03241.

Modules complete in this genome:
- Ornithine biosynthesis, glutamate => ornithine (M00028)
- Arginine biosynthesis, ornithine => arginine (M00844)
